L-valine biosynthesis in Domibacillus iocasae

Class: Amino-acid biosynthesis. Proteins placed by automatic annotation (unreviewed entries).

Sub-pathway: L-valine from pyruvate
Step 1 of 4: acetolactate synthase (EC 2.2.1.6). Genes: BA724_12930 (A0A1E7DLM6), BA724_12935 (A0A1E7DLM9)
  2 pyruvate + H(+) = (2S)-2-acetolactate + CO2 [RHEA:25249]
Step 2 of 4: ketol-acid reductoisomerase (NADP(+)) (EC 1.1.1.86); ketol-acid reductoisomerase [NAD(P)(+)] (EC 1.1.1.383). Genes: ilvC (BA724_12925, A0A1E7DLN7)
  (2R)-2,3-dihydroxy-3-methylbutanoate + NADP(+) = (2S)-2-acetolactate + NADPH + H(+) [RHEA:22068]
  (2R,3R)-2,3-dihydroxy-3-methylpentanoate + NADP(+) = (S)-2-ethyl-2-hydroxy-3-oxobutanoate + NADPH + H(+) [RHEA:13493]
Step 3 of 4: dihydroxy-acid dehydratase (EC 4.2.1.9). Genes: ilvD (BA724_12940, A0A1E7DLN1)
  (2R,3R)-2,3-dihydroxy-3-methylpentanoate = (S)-3-methyl-2-oxopentanoate + H2O [RHEA:27694]
  (2R)-2,3-dihydroxy-3-methylbutanoate = 3-methyl-2-oxobutanoate + H2O [RHEA:24809]
Step 4 of 4: branched-chain-amino-acid transaminase (EC 2.6.1.42). Genes: BA724_02060 (A0A1E7DSG1)
  L-leucine + 2-oxoglutarate = 4-methyl-2-oxopentanoate + L-glutamate [RHEA:18321]
  L-valine + 2-oxoglutarate = 3-methyl-2-oxobutanoate + L-glutamate [RHEA:24813]
  L-isoleucine + 2-oxoglutarate = (S)-3-methyl-2-oxopentanoate + L-glutamate [RHEA:24801]
